Pathway: Selenocompound metabolism - Methylibium sp. Pch-M
KEGG pathway metp00450
Organism: Methylibium sp. Pch-M (Prokaryotes > Bacteria > Betaproteobacteria > Methylibium)
Derived from the reference map by orthology, which does not show that the pathway is active here.
Only part of this genome's gene assignments is listed here.
Class: Metabolism > Metabolism of other amino acids

Reactions:
  Hydrogen selenide => Selenophosphoric acid. ATP + Hydrogen selenide + H2O <=> AMP + Selenophosphoric acid + Orthophosphate (R03595, EC 2.7.9.3). Catalysed by selenide, water dikinase: C1M51_16690.
  Selenate => Adenylyl selenate. ATP + Selenate <=> Diphosphate + Adenylyl selenate (R04929, EC 2.7.7.4). Catalysed by sulfate adenylyltransferase subunit 1: C1M51_00715; sulfate adenylyltransferase subunit 2: C1M51_00710.
  L-Selenocystathionine => Selenohomocysteine. L-Selenocystathionine + H2O <=> Selenohomocysteine + Ammonia + Pyruvate (R04941, EC 4.4.1.13). Catalysed by cysteine-S-conjugate beta-lyase: C1M51_00150.
  Selenohomocysteine => L-Selenomethionine. Selenohomocysteine + 5-Methyltetrahydropteroyltri-L-glutamate <=> L-Selenomethionine + Tetrahydropteroyltri-L-glutamate (R09365, EC 2.1.1.13). Catalysed by 5-methyltetrahydrofolate--homocysteine methyltransferase: C1M51_10015, C1M51_10025.
  L-Selenomethionine => Selenomethionyl-tRNA(Met). ATP + L-Selenomethionine + tRNA(Met) <=> AMP + Diphosphate + Selenomethionyl-tRNA(Met) (R04773, EC 6.1.1.10). Catalysed by methionyl-tRNA synthetase: C1M51_02350.
  Selenite => Hydrogen selenide. Hydrogen selenide + 3 NADP+ + 3 H2O <=> Selenite + 3 NADPH + 5 H+ (R03596, EC 1.8.1.9). Catalysed by thioredoxin reductase (NADPH): C1M51_00730, trxB (C1M51_02565), C1M51_09300.
  Methylselenic acid => Methaneselenol. 2 NADPH + 2 H+ + Methylselenic acid <=> 2 NADP+ + 2 H2O + Methaneselenol (R09372, EC 1.8.1.9). Catalysed by thioredoxin reductase (NADPH): C1M51_00730, trxB, C1M51_09300.
